# Phosphonate and phosphinate metabolism - Cytobacillus oceanisediminis
KEGG pathway bon00440
Organism: Cytobacillus oceanisediminis (Prokaryotes > Bacteria > Bacilli > Cytobacillus)
Derived from the reference map by orthology, which does not show that the pathway is active here.
Class: Metabolism > Metabolism of other amino acids

Natural products containing carbon-phosphorous bonds, so-called C-P compounds, are derivatives of phosphonate and phosphinate with substitution of alkyl group for hydrogen of phosphorus-hydrogen bonds. C-P compounds have been found in many organisms, but only protists and bacteria, mostly Actinobacteria, have biosynthetic capacity. A common reaction in the biosynthetic pathway is C-P bond forming reaction from phosphoenolpyruvate (PEP) to phosphonopyruvate (PnPy) catalyzed by PEP phosphomutase. 2-Aminoethylphosphonate (AEP) is the most abundant C-P compound in the natural world. AEP derivatives include phosphonoprotein, phosphonoglycan, and phosphonolipid. Other known C-P compounds are bioactive substances used in medicine (antibiotics) and agriculture (herbicide) such as fosfomycin, FR-33289, rhizocticin, and bialaphos.

Reactions
  Methylphosphonate => alpha-D-Ribose 1-methylphosphonate 5-triphosphate. ATP + Methylphosphonate <=> alpha-D-Ribose 1-methylphosphonate 5-triphosphate + Adenine (R10185, EC 2.7.8.37). Catalysed by alpha-D-ribose 1-methylphosphonate 5-triphosphate synthase subunit PhnL: A361_16665; alpha-D-ribose 1-methylphosphonate 5-triphosphate synthase subunit PhnI: A361_16685; alpha-D-ribose 1-methylphosphonate 5-triphosphate synthase subunit PhnH: A361_16690; alpha-D-ribose 1-methylphosphonate 5-triphosphate synthase subunit PhnG: A361_16695.
  alpha-D-Ribose 1-methylphosphonate 5-triphosphate => alpha-D-Ribose 1-methylphosphonate 5-phosphate. alpha-D-Ribose 1-methylphosphonate 5-triphosphate + H2O <=> alpha-D-Ribose 1-methylphosphonate 5-phosphate + Diphosphate (R10186, EC 3.6.1.63). Catalysed by alpha-D-ribose 1-methylphosphonate 5-triphosphate diphosphatase: A361_16670.
  alpha-D-Ribose 1-methylphosphonate 5-phosphate => Methane + alpha-D-Ribose 1,2-cyclic phosphate 5-phosphate. alpha-D-Ribose 1-methylphosphonate 5-phosphate + S-Adenosyl-L-methionine + Reduced acceptor <=> alpha-D-Ribose 1,2-cyclic phosphate 5-phosphate + Methane + L-Methionine + 5'-Deoxyadenosine + Acceptor (R10204, EC 4.7.1.1). Catalysed by alpha-D-ribose 1-methylphosphonate 5-phosphate C-P lyase: A361_16680.
  alpha-D-Ribose 1,2-cyclic phosphate 5-phosphate => D-Ribose 2,5-bisphosphate. alpha-D-Ribose 1,2-cyclic phosphate 5-phosphate + H2O <=> D-Ribose 2,5-bisphosphate (R10972, EC 3.1.4.57). Catalysed by phosphoribosyl 1,2-cyclic phosphate 1,2-diphosphodiesterase: A361_16710.
  D-Ribose 2,5-bisphosphate => D-Ribose 5-phosphate. D-Ribose 2,5-bisphosphate + H2O <=> D-Ribose 5-phosphate + Orthophosphate (R10973, EC 3.1.4.57). Catalysed by phosphoribosyl 1,2-cyclic phosphate 1,2-diphosphodiesterase: A361_16710.
